Protein biosynthesis > translation initiation > Pre-Initiation Complex (PIC) module > eIF3 mRNA-to-PIC binding complex > component eIF3d
Solanum lycopersicum, MapMan bin assignment (PLAZA 5.0)

Identifier: 17.4.1.3.4
Parent bin: Protein biosynthesis > translation initiation > Pre-Initiation Complex (PIC) module > eIF3 mRNA-to-PIC binding complex

Genes assigned to this bin (1):
- LOC101252350 (eukaryotic translation initiation factor 3 subunit D)
